MapMan bin: Protein modification > glycosylation > N-linked glycosylation > complex N-glycan maturation > alpha-1,3-fucosyltransferase
Species: Digitaria exilis
Database: MapMan bin assignment (PLAZA 5.0)
Identifier: 18.1.1.6.8
Parent bin: Protein modification > glycosylation > N-linked glycosylation > complex N-glycan maturation

Genes assigned to this bin (1):
- Dexi6B01G0014580
